MapMan bin: Vesicle trafficking > ER export trafficking > Coat protein II (COPII) coatomer machinery > coat protein complex > Sec23/24 cargo adaptor subcomplex > component Sec23
Species: Chlamydomonas reinhardtii
Database: MapMan bin assignment (PLAZA 5.0)
Identifier: 22.1.1.1.3.1
Parent bin: Vesicle trafficking > ER export trafficking > Coat protein II (COPII) coatomer machinery > coat protein complex > Sec23/24 cargo adaptor subcomplex

Genes assigned to this bin (1):
- CHLRE_03g180850v5 (uncharacterized protein)
